Dimethylallyl diphosphate biosynthesis in Parvularcula mediterranea

Class: Isoprenoid biosynthesis. Proteins placed by automatic annotation (unreviewed entries).

Sub-pathway: dimethylallyl diphosphate from (2E)-4-hydroxy-3-methylbutenyl diphosphate
Step 1 of 1: 4-hydroxy-3-methylbut-2-enyl diphosphate reductase (EC 1.17.7.4). Genes: ispH (HK107_05080, A0A7Y3RLA4), ispH (HK107_03685, A0A7Y3W4M9)
  dimethylallyl diphosphate + 2 oxidized [2Fe-2S]-[ferredoxin] + H2O = (2E)-4-hydroxy-3-methylbut-2-enyl diphosphate + 2 reduced [2Fe-2S]-[ferredoxin] + 2 H(+) [RHEA:24825]
  isopentenyl diphosphate + 2 oxidized [2Fe-2S]-[ferredoxin] + H2O = (2E)-4-hydroxy-3-methylbut-2-enyl diphosphate + 2 reduced [2Fe-2S]-[ferredoxin] + 2 H(+) [RHEA:24488]
